Pathway: Virion - Lassa virus and SFTS virus - Antrostomus carolinensis (chuck-will's-widow)
KEGG pathway acar03273
Organism: Antrostomus carolinensis (chuck-will's-widow) (Eukaryotes > Animals > Birds > other Neoaves)
The steps and any description are KEGG's general ones. This genome's genes are matched to them by orthology.
Only part of this genome's gene assignments is listed here.
Class: Genetic Information Processing > Information processing in viruses

Genes:
- DAG1 (104517473): dystroglycan 1 [K06265]
- TFRC (104530990): transferrin receptor protein 1 [K06503]
- LAMP2 (104529101): lysosome-associated membrane glycoprotein 2 [K06528]
- LAMP1 (104529654): LOW QUALITY PROTEIN: lysosome-associated membrane glycoprotein 1 [K06528]
- 104522117: hepatic lectin-like [K06563]
- NRP2 (104528835): neuropilin 2 [K06819]
- MYH11 (104521118): myosin-11 isoform X1 [K10352]
- MYH9 (104532893): myosin-9 isoform X1 [K10352]
- 104522210: protocadherin delta 1 [K16498]
- PCDH9 (104525019): protocadherin delta 1 [K16498]
- PCDH20 (104525033): protocadherin delta 1 [K16498]
- 104525470: protocadherin delta 1 [K16498]
